Organism: Homo sapiens
Evidence: text mining, prediction, high-throughput screens or automatic expansion of pathway diagrams; not curated as such by hand

Text-mined or predicted regulation:
- Transcription factors without a cited paper, each regulates transcription of [this gene product]: CEBPA, CTCF, E2F4, ETS1, FOS, STAT1 [PAZAR, DoRothEA confidence D]; MYC [RegNetwork, TRED, DoRothEA confidence D]

Target: VAMP1
Identifier: P23763
Protein name: Vesicle-associated membrane protein 1